7-cyano-7-deazaguanine biosynthesis in Aliarcobacter vitoriensis

Class: Purine metabolism. Proteins placed by automatic annotation (unreviewed entries).

Member: 6-carboxytetrahydropterin synthase (EC 4.1.2.50). Genes: CRU91_06940 (A0A366MRN2)
  7,8-dihydroneopterin 3'-triphosphate + H2O = 6-carboxy-5,6,7,8-tetrahydropterin + triphosphate + acetaldehyde + 2 H(+) [RHEA:27966]
Member: 7-carboxy-7-deazaguanine synthase (EC 4.3.99.3). Genes: queE (CRU91_06935, A0A366MTI4)
  6-carboxy-5,6,7,8-tetrahydropterin + H(+) = 7-carboxy-7-carbaguanine + NH4(+) [RHEA:27974]
Member: 7-cyano-7-deazaguanine synthase (EC 6.3.4.20). Genes: queC (CRU91_06945, A0A366MRJ9)
  7-carboxy-7-carbaguanine + NH4(+) + 2 ATP = 7-cyano-7-carbaguanine + 2 AMP + 2 diphosphate + 2 H(+) [RHEA:27982]
